L-proline biosynthesis in Microbacterium schleiferi

Class: Amino-acid biosynthesis. Proteins placed by automatic annotation (unreviewed entries).

Sub-pathway: L-glutamate 5-semialdehyde from L-glutamate
Step 1 of 2: glutamate 5-kinase (EC 2.7.2.11). Genes: proB (IT882_08475, A0A7S8MUW0)
  L-glutamate + ATP = L-glutamyl 5-phosphate + ADP [RHEA:14877]
Step 2 of 2: glutamate-5-semialdehyde dehydrogenase (EC 1.2.1.41). Genes: proA (IT882_08470, A0A7S8RGD9)
  L-glutamate 5-semialdehyde + phosphate + NADP(+) = L-glutamyl 5-phosphate + NADPH + H(+) [RHEA:19541]
